# RNA processing > pre-RNA splicing > U2-type-intron-specific major spliceosome > U1 small nuclear ribonucleoprotein particle (snRNP)

Organism: Solanum lycopersicum
Source: MapMan bin assignment (MapMan store resource 539)

RNA processing > pre-RNA splicing > U2-type-intron-specific major spliceosome > U1 small nuclear ribonucleoprotein particle (snRNP) > protein factor (U1-70K) (1):
Solyc02g085420

RNA processing > pre-RNA splicing > U2-type-intron-specific major spliceosome > U1 small nuclear ribonucleoprotein particle (snRNP) > protein factor (U1A) (1):
LOC101244611

RNA processing > pre-RNA splicing > U2-type-intron-specific major spliceosome > U1 small nuclear ribonucleoprotein particle (snRNP) > protein factor (U1C) (2):
LOC101263748, LOC778316

RNA processing > pre-RNA splicing > U2-type-intron-specific major spliceosome > U1 small nuclear ribonucleoprotein particle (snRNP) > regulatory protein (DDX5) of pre-mRNA splicing (1):
LOC101265421

RNA processing > pre-RNA splicing > U2-type-intron-specific major spliceosome > U1 small nuclear ribonucleoprotein particle (snRNP) > accessory protein activities (7):
LOC101247022, LOC101250296, LOC101256011, LOC101258918, LOC101259518, Solyc05g005620, Solyc11g044340

Identifier: 16.1.1.1
Parent bin: RNA processing > pre-RNA splicing > U2-type-intron-specific major spliceosome
Child terms with annotated genes: RNA processing > pre-RNA splicing > U2-type-intron-specific major spliceosome > U1 small nuclear ribonucleoprotein particle (snRNP) > protein factor (U1-70K) (1); RNA processing > pre-RNA splicing > U2-type-intron-specific major spliceosome > U1 small nuclear ribonucleoprotein particle (snRNP) > protein factor (U1A) (1); RNA processing > pre-RNA splicing > U2-type-intron-specific major spliceosome > U1 small nuclear ribonucleoprotein particle (snRNP) > protein factor (U1C) (2); RNA processing > pre-RNA splicing > U2-type-intron-specific major spliceosome > U1 small nuclear ribonucleoprotein particle (snRNP) > regulatory protein (DDX5) of pre-mRNA splicing (1); RNA processing > pre-RNA splicing > U2-type-intron-specific major spliceosome > U1 small nuclear ribonucleoprotein particle (snRNP) > accessory protein activities (7)
